# A6HSS6
Organism: Rattus norvegicus (translated from human by orthology)
Modification: phosphorylation
Evidence: text mining, prediction, high-throughput screens or automatic expansion of pathway diagrams; not curated as such by hand; the effect may be indirect

Proteins and sites reported downstream:
- Chek1: Ser345 [REACH; PMID 25906155]